# immunodeficiency 59

Organism: Mus musculus
Source: Rat Genome Database disease ontology annotations
Evidence codes: ISO sequence orthology

A B cell and dendritic cell deficiency characterized by granulocytopenia, B-cell and dentritic cell deficiency, recurrent septic infections of the respiratory tract, skin, and mucous membranes, and stress-induced hypoglycemia that has material basis in homozygous or compound heterozygous mutation in the HYOU1 gene on chromosome 11q23.3.

Genes annotated directly (1):
- Hyou1 (hypoxia up-regulated 1): ISO from OMIM; ISO from ClinVar PMID:17576681

Identifier: DOID:0111974
Synonyms: granulocytopenia with immunoglobin abnormality; granulocytopenia with immunoglobulin abnormality; HYOU1-RELATED CONDITION; IMD59; immunodeficiency 59 and hypoglycemia
Parent terms: is a autosomal recessive disease; is a B cell and dendritic cell deficiency; is a agranulocytosis; is a agammaglobulinemia
